Pathway: DNA replication - Aurantimicrobium sp. MWH-Uga1
KEGG pathway auw03030
Organism: Aurantimicrobium sp. MWH-Uga1 (Prokaryotes > Bacteria > Actinomycetota > Aurantimicrobium)
The steps and any description are KEGG's general ones. This genome's genes are matched to them by orthology.
Class: Genetic Information Processing > Replication and repair

Genes:
polC (AURUGA1_00783): DNA polymerase III PolC-type [K02342; EC 2.7.7.7]
dnaE (AURUGA1_00802): DNA polymerase III subunit alpha [K02337; EC 2.7.7.7]
dnaX_2 (AURUGA1_01355): DNA polymerase III subunit tau [K02343; EC 2.7.7.7]
dnaX_1 (AURUGA1_01333): DNA polymerase III subunit tau [K02341; EC 2.7.7.7]
AURUGA1_00761: hypothetical protein [K02340; EC 2.7.7.7]
dnaN (AURUGA1_00002): DNA polymerase III subunit beta [K02338; EC 2.7.7.7]
dnaB (AURUGA1_01598): Replicative DNA helicase [K02314; EC 5.6.2.3]
dnaG (AURUGA1_00960): DNA primase [K02316; EC 2.7.7.101]
ssb1 (AURUGA1_00608): Single-stranded DNA-binding protein 1 [K03111]
ssb (AURUGA1_01601): Single-stranded DNA-binding protein [K03111]
AURUGA1_00933: bifunctional RNase H/acid phosphatase [K03469; EC 3.1.26.4]
rnhB (AURUGA1_01055): Ribonuclease HII [K03470; EC 3.1.26.4]
polA (AURUGA1_00829): DNA polymerase I [K02335; EC 2.7.7.7]
ligA_2 (AURUGA1_00588): DNA ligase [K01972; EC 6.5.1.2]
